Organism: Homo sapiens
Evidence: text mining, prediction, high-throughput screens or automatic expansion of pathway diagrams; not curated as such by hand

Text-mined or predicted regulation:
1. TOX (Thymocyte selection-associated high mobility group box protein TOX) induces transcription of [this gene product] [ExTRI; PMID 11849541, 13129945, 8861218]
2. AR (Androgen receptor) regulates transcription of [this gene product] [HTRIdb, RegNetwork, TRED, DoRothEA confidence D; PMID 20610535]
3. ESR1 (Estrogen receptor) represses transcription of [this gene product] [ARACNe-GTEx, GEREDB, PAZAR, DoRothEA confidence D; PMID 17482558]
4. ESR2 (Estrogen receptor beta) represses transcription of [this gene product] [GEREDB; PMID 17482558]
5. TBP (TATA-box-binding protein) induces transcription of [this gene product] [ExTRI; PMID 11248705]
6. USF1 (Upstream stimulatory factor 1) induces transcription of [this gene product] [ExTRI; PMID 21078375]
7. Transcription factors without a cited paper, each regulates transcription of [this gene product]: CEBPA, EGR1, FOXA1, GATA3, STAT1 [PAZAR, DoRothEA confidence D]; ETV4, MBD1 [ReMap, DoRothEA confidence D]

Target: CYP27A1
Identifier: Q02318
Protein name: Sterol 26-hydroxylase, mitochondrial